Organism: Pseudoponticoccus marisrubri. Proteins placed by automatic annotation (unreviewed entries).

Sub-pathway: L-glutamate 5-semialdehyde from L-glutamate
Step 1 of 2: glutamate 5-kinase (EC 2.7.2.11). Genes: proB (AVJ23_06510, A0A0W7WLD8)
  L-glutamate + ATP = L-glutamyl 5-phosphate + ADP [RHEA:14877]
Step 2 of 2: glutamate-5-semialdehyde dehydrogenase (EC 1.2.1.41). Genes: proA (AVJ23_06515, A0A0W7WLJ4)
  L-glutamate 5-semialdehyde + phosphate + NADP(+) = L-glutamyl 5-phosphate + NADPH + H(+) [RHEA:19541]

Sub-pathway: L-proline from L-glutamate 5-semialdehyde
Step 1 of 1: pyrroline-5-carboxylate reductase (EC 1.5.1.2). Genes: proC (AVJ23_13695, A0A0W7WHX1), proC (AVJ23_00480, A0A0W7WP05)
  L-proline + NADP(+) = (S)-1-pyrroline-5-carboxylate + NADPH + 2 H(+) [RHEA:14109]
  L-proline + NAD(+) = (S)-1-pyrroline-5-carboxylate + NADH + 2 H(+) [RHEA:14105]

Pathway: L-proline biosynthesis (amino-acid biosynthesis) in Pseudoponticoccus marisrubri.
